Alanine, aspartate and glutamate metabolism - Fructilactobacillus ixorae
KEGG pathway fix00250
Organism: Fructilactobacillus ixorae (Prokaryotes > Bacteria > Bacilli > Fructilactobacillus)
The steps and any description are KEGG's general ones. This genome's genes are matched to them by orthology.
Class: Metabolism > Amino acid metabolism

Reactions
- L-Glutamate => L-Glutamine. ATP + L-Glutamate + Ammonia <=> ADP + Orthophosphate + L-Glutamine (R00253, EC 6.3.1.2). Catalysed by glutamine synthetase: glnA (M8332_01515).
- L-Glutamine => Ammonia + L-Glutamate. L-Glutamine + H2O <=> L-Glutamate + Ammonia (R00256, EC 6.3.5.5). Catalysed by carbamoyl-phosphate synthase large subunit: carB (M8332_00185), M8332_03530; carbamoyl-phosphate synthase small subunit: M8332_00180, M8332_03525.
- L-Glutamine => Carbamoyl phosphate. 2 ATP + L-Glutamine + HCO3- + H2O <=> 2 ADP + Orthophosphate + L-Glutamate + Carbamoyl phosphate (R00575, EC 6.3.5.5). Catalysed by carbamoyl-phosphate synthase large subunit: carB, M8332_03530; carbamoyl-phosphate synthase small subunit: M8332_00180, M8332_03525.
- L-Glutamine => D-Glucosamine 6-phosphate. L-Glutamine + D-Fructose 6-phosphate <=> L-Glutamate + D-Glucosamine 6-phosphate (R00768, EC 2.6.1.16). Catalysed by glutamine---fructose-6-phosphate transaminase (isomerizing): glmS (M8332_02035).
- (S)-1-Pyrroline-5-carboxylate <=> L-Glutamate. (S)-1-Pyrroline-5-carboxylate + NAD+ + 2 H2O <=> L-Glutamate + NADH + H+ (R00707, EC 1.2.1.88). Catalysed by 1-pyrroline-5-carboxylate dehydrogenase: M8332_06970.
- (S)-1-Pyrroline-5-carboxylate <=> L-Glutamate. (S)-1-Pyrroline-5-carboxylate + NADP+ + 2 H2O <=> L-Glutamate + NADPH + H+ (R00708, EC 1.2.1.88). Catalysed by 1-pyrroline-5-carboxylate dehydrogenase: M8332_06970.
- L-Asparagine => L-Aspartate. L-Asparagine + H2O <=> L-Aspartate + Ammonia (R00485, EC 3.5.1.1). Catalysed by L-asparaginase: M8332_05680.
- L-Aspartate <=> D-Aspartate (R00491, EC 5.1.1.13). Catalysed by aspartate racemase: M8332_02930.
- L-Aspartate <=> L-Asparagine. ATP + L-Aspartate + L-Glutamine + H2O <=> AMP + Diphosphate + L-Asparagine + L-Glutamate (R00578, EC 6.3.5.4). Catalysed by asparagine synthase (glutamine-hydrolysing): asnB (M8332_05610).
- L-Aspartate => N6-(1,2-Dicarboxyethyl)-AMP. GTP + IMP + L-Aspartate <=> GDP + Orthophosphate + N6-(1,2-Dicarboxyethyl)-AMP (R01135, EC 6.3.4.4). Catalysed by adenylosuccinate synthase: M8332_00755.
- N6-(1,2-Dicarboxyethyl)-AMP => Fumarate. N6-(1,2-Dicarboxyethyl)-AMP <=> Fumarate + AMP (R01083, EC 4.3.2.2). Catalysed by adenylosuccinate lyase: purB (M8332_00760).
- L-Aspartate => N-Carbamoyl-L-aspartate. Carbamoyl phosphate + L-Aspartate <=> Orthophosphate + N-Carbamoyl-L-aspartate (R01397, EC 2.1.3.2). Catalysed by aspartate carbamoyltransferase catalytic subunit: M8332_02275.
- L-Aspartate => N-(L-Arginino)succinate. ATP + L-Citrulline + L-Aspartate <=> AMP + Diphosphate + N-(L-Arginino)succinate (R01954, EC 6.3.4.5). Catalysed by argininosuccinate synthase: M8332_03570.
- N-(L-Arginino)succinate => Fumarate. N-(L-Arginino)succinate <=> Fumarate + L-Arginine (R01086, EC 4.3.2.1). Catalysed by argininosuccinate lyase: argH (M8332_03565).
